L-arginine biosynthesis in Plasmopara halstedii

Class: Amino-acid biosynthesis. Proteins placed by automatic annotation (unreviewed entries).

Sub-pathway: N(2)-acetyl-L-ornithine from L-glutamate
Step 1 of 4: amino-acid N-acetyltransferase (EC 2.3.1.1). Genes: A0A0P1A8C6
  L-glutamate + acetyl-CoA = N-acetyl-L-glutamate + CoA + H(+) [RHEA:24292]
Step 1 of 4: amino-acid N-acetyltransferase (EC 2.3.1.1); glutamate N-acetyltransferase (EC 2.3.1.35). Genes: A0A0P1AWC0
  L-glutamate + acetyl-CoA = N-acetyl-L-glutamate + CoA + H(+) [RHEA:24292]
  N(2)-acetyl-L-ornithine + L-glutamate = N-acetyl-L-glutamate + L-ornithine [RHEA:15349]
Step 2 of 4: acetylglutamate kinase (EC 2.7.2.8). Genes: A0A0P1AUI5
  N-acetyl-L-glutamate + ATP = N-acetyl-L-glutamyl 5-phosphate + ADP [RHEA:14629]

Not placed at a step:
Other members. Genes: A0A0P1ABP3
